Organism: Bos mutus. Proteins placed by automatic annotation (unreviewed entries).

Member: sulfite oxidase (EC 1.8.3.1). Genes: E5288_WYG018385 (A0A6B0S5B8)
  sulfite + O2 + H2O = sulfate + H2O2 [RHEA:24600]

Pathway: sulfur metabolism (energy metabolism) in Bos mutus.
